One subsystem of EMBL GEMs Streptomyces griseofuscus NRRL B 5429, a genome-scale metabolic model of Streptomyces griseofuscus NRRL B 5429: 3 reactions and 7 genes.
The model file names no subsystems; reactions are grouped by the subsystem or pathway that their identifiers have in BiGG, VMH, KEGG or MetaCyc, so a group may be only a fragment of its pathway.

reaction | equation | compartment | EC | gene rule | PMID
Acetyl-CoA synthase (propionate) | ATP + CoA + Propionate (n-C3:0) => AMP + Propanoyl-CoA + Diphosphate | cytosol | 6.2.1.17 | HEP81_RS09025 or WP_037664735.1 | -
Propionyl-CoA carboxylase | ATP + Bicarbonate + Propanoyl-CoA => ADP + H+ + (S)-Methylmalonyl-CoA + Phosphate | cytosol | 6.4.1.3 | (HEP81_RS24940 and HEP81_RS21395) or (HEP81_RS21395 and HEP81_RS21390) or (HEP81_RS21390 and HEP81_RS15135) | -
(S)-Methylmalonate semialdehyde:NAD+ oxidoreductase (CoA-propanoylating) | CoA + NAD+ + (S)-Methylmalonate semialdehyde => CO2 + NADH + Propanoyl-CoA | cytosol | 1.2.1.27 | mmsA | -

Genes: HEP81_RS09025, WP_037664735.1, mmsA, HEP81_RS24940, HEP81_RS21395, HEP81_RS21390, HEP81_RS15135

Subsystem: Propanoate metabolism